EMBL GEMs Gordonia hydrophobica NBRC 16057: Nucleotide Metabolism
Organism: Gordonia hydrophobica NBRC 16057
3 reactions and 3 genes.
The model file names no subsystems; reactions are grouped by the subsystem or pathway that their identifiers have in BiGG, VMH, KEGG or MetaCyc, so a group may be only a fragment of its pathway.

reaction | equation | compartment | EC | gene rule | PMID
Adenylate kinase (Inorganic triphosphate) | AMP + Inorganic triphosphate ⇌ ADP + Diphosphate | cytosol | 2.7.4.3 | WP_066172092.1 | -
CTP synthase  NH3 | ATP + Ammonium + UTP → ADP + CTP + 2 H+ + Phosphate | cytosol | 6.3.4.2 | WP_066172388.1 | -
5-Methylcytosine aminohydrolase | H+ + H2O + 5-Methylcytosine ⇌ Ammonium + Thymine | cytosol | 3.5.4.1 | WP_066171462.1 | -